Agmatine biosynthesis in Aporhodopirellula rubra

Class: Amine and polyamine biosynthesis. Proteins placed by automatic annotation (unreviewed entries).

Sub-pathway: agmatine from L-arginine
Step 1 of 1: arginine decarboxylase (EC 4.1.1.19). Genes: speA (FHS27_003014, A0A7W5DZ52)
  L-arginine + H(+) = agmatine + CO2 [RHEA:17641]
